Carbohydrate-active enzymes of one genome, by CAZy family (locus or protein name [GenBank protein]).
Glycoside Hydrolases (GH) in 5 proteins; GlycosylTransferases (GT) in 29 proteins; Carbohydrate Esterases (CE) in 5 proteins; Carbohydrate-Binding Modules (CBM) in 3 proteins

GH73
  HUW83_08910 [WXZ53128.1]
GH77
  HUW83_05000 (MalQ) [WXZ52390.1]
GH191
  HUW83_02640 [WXZ51933.1]
GT1
  HUW83_08710 [WXZ53088.1]
GT2
  HUW83_03215 [WXZ52045.1]
  HUW83_03120 [WXZ52026.1]
  HUW83_08700 [WXZ53086.1]
  HUW83_05765 [WXZ52535.1]
  HUW83_06815 [WXZ52733.1]
  HUW83_09335 [WXZ53205.1]
GT4
  HUW83_03205 [WXZ52043.1]
  HUW83_02625 (PelF) [WXZ51930.1]
  HUW83_09330 [WXZ53204.1]
GT4+CE4
  HUW83_02675 [WXZ51940.1]
GT5
  HUW83_04975 [WXZ52385.1]
GT9
  HUW83_06795 [WXZ52729.1]
  HUW83_06805 [WXZ52731.1]
  HUW83_03185 [WXZ52039.1]
  HUW83_04330 [WXZ52261.1]
  HUW83_06810 [WXZ52732.1]
GT19
  HUW83_06220 (LpxB) [WXZ52621.1]
GT28
  HUW83_01925 (MurG) [WXZ51804.1]
GT30
  HUW83_08990 (TrmB) [WXZ53142.1]
GT32
  HUW83_03225 [WXZ52047.1]
GT35
  HUW83_04995 [WXZ52389.1]
GT51
  HUW83_06290 (PbpC) [WXZ52635.1]
  HUW83_06895 [WXZ52749.1]
GT104
  HUW83_03610 (EarP) [WXZ52121.1]
GT119
  HUW83_10300 [WXZ53371.1]
  HUW83_04150 (RodA) [WXZ52227.1]
GT121
  HUW83_03240 [WXZ52050.1]
GT122
  HUW83_09325 [WXZ53203.1]
CE4
  HUW83_03220 [WXZ52046.1]
  HUW83_03210 [WXZ52044.1]
CE9
  HUW83_06160 (NagA) [WXZ52609.1]
CE11
  HUW83_06240 (LpxC) [WXZ52625.1]
CBM48+GH13
  HUW83_05995 [WXZ52577.1]
  HUW83_04990 (GlgB) [WXZ52388.1]
CBM50
  HUW83_07100 [WXZ52786.1]

The entry described above is Fusobacterium animalis SB018.